# Carbon fixation in photosynthetic organisms - Pseudomonas chlororaphis PA23
KEGG pathway pch00710
Organism: Pseudomonas chlororaphis PA23 (Prokaryotes > Bacteria > other Gammaproteobacteria > Pseudomonas)
Genes are placed on KEGG's reference pathway by orthology. The organism may not use every step.
Class: Metabolism > Energy metabolism

## Reductive pentose phosphate cycle (Calvin cycle) (module M00165, partly present)
1. CO2 + D-Ribulose 1,5-bisphosphate => 3-Phospho-D-glycerate. Reaction R00024. No gene is listed for this step.
2. 3-Phospho-D-glycerate => 3-Phospho-D-glyceroyl phosphate. ATP + 3-Phospho-D-glycerate <=> ADP + 3-Phospho-D-glyceroyl phosphate (R01512, EC 2.7.2.3). Catalysed by phosphoglycerate kinase: EY04_31705.
3. 3-Phospho-D-glyceroyl phosphate => D-Glyceraldehyde 3-phosphate. D-Glyceraldehyde 3-phosphate + Orthophosphate + NAD+ <=> 3-Phospho-D-glyceroyl phosphate + NADH + H+ (R01061, EC 1.2.1.12). Catalysed by glyceraldehyde 3-phosphate dehydrogenase (phosphorylating): EY04_09420, gapA (EY04_23435).
4. D-Glyceraldehyde 3-phosphate <=> Glycerone phosphate (R01015, EC 5.3.1.1). Catalysed by triosephosphate isomerase (TIM): EY04_03545.
5. D-Glyceraldehyde 3-phosphate + Glycerone phosphate => D-Fructose 1,6-bisphosphate. D-Fructose 1,6-bisphosphate <=> Glycerone phosphate + D-Glyceraldehyde 3-phosphate (R01068, EC 4.1.2.13). Catalysed by fructose-bisphosphate aldolase, class II: EY04_31720.
6. D-Fructose 1,6-bisphosphate => D-Fructose 6-phosphate. D-Fructose 1,6-bisphosphate + H2O <=> D-Fructose 6-phosphate + Orthophosphate (R00762, EC 3.1.3.11). Catalysed by fructose-1,6-bisphosphatase I: EY04_01325.
7. D-Fructose 6-phosphate + D-Glyceraldehyde 3-phosphate <=> D-Erythrose 4-phosphate + D-Xylulose 5-phosphate (R01067, EC 2.2.1.1). Catalysed by transketolase: EY04_31695.
8. D-Erythrose 4-phosphate + Glycerone phosphate => Sedoheptulose 1,7-bisphosphate. Sedoheptulose 1,7-bisphosphate <=> Glycerone phosphate + D-Erythrose 4-phosphate (R01829, EC 4.1.2.13). Catalysed by fructose-bisphosphate aldolase, class II: EY04_31720.
9. From the product of step 7: D-Erythrose 4-phosphate + D-Fructose 6-phosphate => Sedoheptulose 7-phosphate + D-Glyceraldehyde 3-phosphate. Sedoheptulose 7-phosphate + D-Glyceraldehyde 3-phosphate <=> D-Erythrose 4-phosphate + D-Fructose 6-phosphate (R08575, EC 2.2.1.2). Catalysed by transaldolase: EY04_09515.
10. From the product of step 8: Sedoheptulose 1,7-bisphosphate => Sedoheptulose 7-phosphate. Reaction R01845. No gene is listed for this step.
11. Sedoheptulose 7-phosphate + D-Glyceraldehyde 3-phosphate <=> D-Ribose 5-phosphate + D-Xylulose 5-phosphate (R01641, EC 2.2.1.1). Catalysed by transketolase: EY04_31695.
12. D-Ribose 5-phosphate <=> D-Ribulose 5-phosphate (R01056, EC 5.3.1.6). Catalysed by ribose 5-phosphate isomerase A: EY04_31135; ribose 5-phosphate isomerase B: EY04_18710.
13. From the product of step 11: D-Xylulose 5-phosphate => D-Ribulose 5-phosphate. D-Ribulose 5-phosphate <=> D-Xylulose 5-phosphate (R01529, EC 5.1.3.1). Catalysed by ribulose-phosphate 3-epimerase: EY04_32420.
14. D-Ribulose 5-phosphate => D-Ribulose 1,5-bisphosphate. Reaction R01523. No gene is listed for this step.

## C4-dicarboxylic acid cycle, phosphoenolpyruvate carboxykinase type (module M00170, partly present)
1. Phosphoenolpyruvate => Oxaloacetate. Orthophosphate + Oxaloacetate <=> H2O + Phosphoenolpyruvate + CO2 (R00345, EC 4.1.1.31). Catalysed by phosphoenolpyruvate carboxylase: EY04_05070.
2. Oxaloacetate <=> L-Aspartate. Reaction R00355. No gene is listed for this step.
3. L-Aspartate <=> Oxaloacetate. Reaction R00355. No gene is listed for this step.
4. Oxaloacetate => Phosphoenolpyruvate. ATP + Oxaloacetate <=> ADP + Phosphoenolpyruvate + CO2 (R00341, EC 4.1.1.49). Catalysed by phosphoenolpyruvate carboxykinase (ATP): EY04_00850.

## Further reactions
(S)-Malate <=> Pyruvate + CO2. (S)-Malate + NADP+ <=> Pyruvate + CO2 + NADPH + H+ (R00216, EC 1.1.1.40). Catalysed by malate dehydrogenase (oxaloacetate-decarboxylating)(NADP+): EY04_01585.
